Organism: Metabacillus mangrovi. Proteins placed by automatic annotation (unreviewed entries).

Member: beta-ketoacyl-[acyl-carrier-protein] synthase III (EC 2.3.1.180); branched-chain beta-ketoacyl-[acyl-carrier-protein] synthase (EC 2.3.1.300). Genes: fabH (GKZ89_07495, A0A7X2S4B2)
  malonyl-[ACP] + acetyl-CoA + H(+) = 3-oxobutanoyl-[ACP] + CO2 + CoA [RHEA:12080]
  2-methylpropanoyl-CoA + malonyl-[ACP] + H(+) = 4-methyl-3-oxopentanoyl-[ACP] + CO2 + CoA [RHEA:42268]
  butanoyl-CoA + malonyl-[ACP] + H(+) = 3-oxohexanoyl-[ACP] + CO2 + CoA [RHEA:42248]
  3-methylbutanoyl-CoA + malonyl-[ACP] + H(+) = 5-methyl-3-oxohexanoyl-[ACP] + CO2 + CoA [RHEA:42272]
  hexanoyl-CoA + malonyl-[ACP] + H(+) = 3-oxooctanoyl-[ACP] + CO2 + CoA [RHEA:42256]
  propanoyl-CoA + malonyl-[ACP] + H(+) = 3-oxopentanoyl-[ACP] + CO2 + CoA [RHEA:42244]
  (2S)-2-methylbutanoyl-CoA + malonyl-[ACP] + H(+) = (4S)-4-methyl-3-oxohexanoyl-[ACP] + CO2 + CoA [RHEA:42276]
  pentanoyl-CoA + malonyl-[ACP] + H(+) = 3-oxoheptanoyl-[ACP] + CO2 + CoA [RHEA:42252]
  heptanoyl-CoA + malonyl-[ACP] + H(+) = 3-oxononanoyl-[ACP] + CO2 + CoA [RHEA:42260]
Member: 3-oxoacyl-[acyl-carrier-protein] reductase (EC 1.1.1.100). Genes: fabG (GKZ89_04755, A0A7X2V3T7)
  a (3R)-hydroxyacyl-[ACP] + NADP(+) = a 3-oxoacyl-[ACP] + NADPH + H(+) [RHEA:17397]
Member: beta-ketoacyl-[acyl-carrier-protein] synthase I (EC 2.3.1.41); beta-ketoacyl-[acyl-carrier-protein] synthase II (EC 2.3.1.179). Genes: fabF (GKZ89_07490, A0A7X2S428)
  a fatty acyl-[ACP] + malonyl-[ACP] + H(+) = a 3-oxoacyl-[ACP] + holo-[ACP] + CO2 [RHEA:22836]
  (9Z)-hexadecenoyl-[ACP] + malonyl-[ACP] + H(+) = 3-oxo-(11Z)-octadecenoyl-[ACP] + holo-[ACP] + CO2 [RHEA:55040]
Other members. Genes: accB (GKZ89_02980, A0A7X2S3Z1), acpP (GKZ89_04760, A0A7X2V440)

Pathway: fatty acid biosynthesis (lipid metabolism) in Metabacillus mangrovi.
